EMBL GEMs Saccharopolyspora erythraea NRRL 2338: TCA cycle
Organism: Saccharopolyspora erythraea NRRL 2338
5 reactions and 7 genes.
The model file names no subsystems; reactions are grouped by the subsystem or pathway that their identifiers have in BiGG, VMH, KEGG or MetaCyc, so a group may be only a fragment of its pathway.

- Fumarate + Menaquinol 6 => Succinate + Menaquinone 6 in the cytosol. FRD5 (EC 1.3.99.1), no gene assigned.
- 2-Oxoglutarate + CoA + H+ + Oxidized ferredoxin => CO2 + Succinyl-CoA + Reduced ferredoxin in the cytosol. 2-oxoglutarate synthase (rev) (EC 1.2.7.3), no gene assigned.
- ATP + Bicarbonate + Pyruvate => ADP + H+ + Oxaloacetate + Phosphate in the cytosol. Pyruvate carboxylase (EC 6.4.1.1), encoded by dut or SACE_RS30895 or SACE_RS15295 or SACE_RS29355.
- NAD+ + Dihydrolipoamide => H+ + NADH + Lipoamide in the cytosol. Pyruvate dehydrogenase (dihydrolipoamide dehydrogenase) reversible (EC 1.8.1.4), encoded by lpdA or (SACE_RS16745 and SACE_RS31390).
- 2-Oxoglutarate + H+ + Lipoamide <=> CO2 + S Succinyldihydrolipoamide in the cytosol. Oxoglutarate dehydrogenase (lipoamide) (EC 1.2.4.2), no gene assigned.

Genes: dut, SACE_RS30895, SACE_RS15295, SACE_RS29355, lpdA, SACE_RS16745, SACE_RS31390